UMP biosynthesis via de novo pathway in Ligilactobacillus ruminis ATCC 27782

Class: Pyrimidine metabolism. Proteins placed by automatic annotation (unreviewed entries).

Sub-pathway: (S)-dihydroorotate from bicarbonate
Step 1 of 3: carbamoyl-phosphate synthase (glutamine-hydrolyzing) (EC 6.3.5.5); glutaminase (EC 3.5.1.2). Genes: carA (LRC_09250, G2SNP3)
  hydrogencarbonate + L-glutamine + 2 ATP + H2O = carbamoyl phosphate + L-glutamate + 2 ADP + phosphate + 2 H(+) [RHEA:18633]
  L-glutamine + H2O = L-glutamate + NH4(+) [RHEA:15889]
Step 1 of 3: carbamoyl-phosphate synthase (glutamine-hydrolyzing) (EC 6.3.5.5); carbamoyl-phosphate synthase (ammonia) (EC 6.3.4.16). Genes: carB (LRC_09260, G2SNP4)
  hydrogencarbonate + L-glutamine + 2 ATP + H2O = carbamoyl phosphate + L-glutamate + 2 ADP + phosphate + 2 H(+) [RHEA:18633]
  hydrogencarbonate + NH4(+) + 2 ATP = carbamoyl phosphate + 2 ADP + phosphate + 2 H(+) [RHEA:18029]
Step 2 of 3: aspartate carbamoyltransferase (EC 2.1.3.2). Genes: pyrB (LRC_09230, G2SNP1)
  carbamoyl phosphate + L-aspartate = N-carbamoyl-L-aspartate + phosphate + H(+) [RHEA:20013]
Step 3 of 3: dihydroorotase (EC 3.5.2.3). Genes: pyrC (LRC_09240, G2SNP2)
  (S)-dihydroorotate + H2O = N-carbamoyl-L-aspartate + H(+) [RHEA:24296]

Sub-pathway: UMP from orotate
Step 1 of 2: orotate phosphoribosyltransferase (EC 2.4.2.10). Genes: pyrE (LRC_09310, G2SNP7)
  orotidine 5'-phosphate + diphosphate = orotate + 5-phospho-alpha-D-ribose 1-diphosphate [RHEA:10380]
Step 2 of 2: orotidine-5'-phosphate decarboxylase (EC 4.1.1.23). Genes: pyrF (LRC_09290, G2SNP6)
  orotidine 5'-phosphate + H(+) = UMP + CO2 [RHEA:11596]

Not placed at a step:
Member: dihydroorotate oxidase (fumarate) (EC 1.3.98.1). Genes: pyrD (LRC_09270, G2SNP5)
  (S)-dihydroorotate + fumarate = orotate + succinate [RHEA:30059]
  (S)-dihydroorotate + A = orotate + AH2 [RHEA:18073]
